1,6-anhydro-N-acetylmuramate degradation in Pantoea cypripedii

Class: Amino-sugar metabolism. Proteins placed by automatic annotation (unreviewed entries).

Member: anhydro-N-acetylmuramic acid kinase (EC 2.7.1.170). Genes: anmK (HA50_08805, A0A1X1EU27)
  1,6-anhydro-N-acetyl-beta-muramate + ATP + H2O = N-acetyl-D-muramate 6-phosphate + ADP + H(+) [RHEA:24952]
Member: N-acetylmuramic acid 6-phosphate etherase (EC 4.2.1.126). Genes: murQ (HA50_01450, A0A1X1EQI4)
  N-acetyl-D-muramate 6-phosphate + H2O = N-acetyl-D-glucosamine 6-phosphate + (R)-lactate [RHEA:26410]
